One subsystem of EMBL GEMs Moorea producens PAL 8 15 08 1, a genome-scale metabolic model of Moorea producens PAL 8 15 08 1: 12 reactions and 11 genes.
The model file names no subsystems; reactions are grouped by the subsystem or pathway that their identifiers have in BiGG, VMH, KEGG or MetaCyc, so a group may be only a fragment of its pathway.

- NADP+ + Beta D glucose 6 phosphate => 6-phospho-D-glucono-1,5-lactone + H+ + NADPH in the cytosol. Beta-D-Glucose-6-phosphate NADP+ 1-oxoreductase (EC 1.1.1.49), encoded by WP_070394880.1.
- D-Glucose 6-phosphate + NADP+ <=> 6-phospho-D-glucono-1,5-lactone + H+ + NADPH in the cytosol. Glucose 6-phosphate dehydrogenase (EC 1.1.1.49), encoded by WP_070394880.1.
- 6-phospho-D-glucono-1,5-lactone + H2O => 6-Phospho-D-gluconate + H+ in the cytosol. 6-phosphogluconolactonase (EC 3.1.1.31), encoded by WP_070392833.1.
- 6-Phospho-D-gluconate + NADP+ => CO2 + NADPH + D-Ribulose 5-phosphate in the cytosol. Phosphogluconate dehydrogenase (EC 1.1.1.44), encoded by WP_070393864.1.
- D-Ribulose 5-phosphate <=> D-Xylulose 5-phosphate in the cytosol. Ribulose 5-phosphate 3-epimerase (EC 5.1.3.1), encoded by WP_070393145.1.
- Alpha-D-Ribose 5-phosphate + D-Xylulose 5-phosphate <=> Glyceraldehyde 3-phosphate + Sedoheptulose 7-phosphate in the cytosol. Transketolase (EC 2.2.1.1), encoded by WP_070394070.1.
- Glyceraldehyde 3-phosphate + Sedoheptulose 7-phosphate <=> D-Erythrose 4-phosphate + D-Fructose 6-phosphate in the cytosol. Transaldolase (EC 2.2.1.2), encoded by WP_070394881.1.
- Sedoheptulose 1,7-bisphosphate <=> Dihydroxyacetone phosphate + D-Erythrose 4-phosphate in the cytosol. Sedoheptulose 1,7-bisphosphate D-glyceraldehyde-3-phosphate-lyase (EC 4.1.2.13), encoded by WP_070390956.1.
- D-Erythrose 4-phosphate + D-Xylulose 5-phosphate <=> D-Fructose 6-phosphate + Glyceraldehyde 3-phosphate in the cytosol. Transketolase (EC 2.2.1.1), encoded by WP_070394070.1.
- ATP + Sedoheptulose 7-phosphate => ADP + H+ + Sedoheptulose 1,7-bisphosphate in the cytosol. Phosphofructokinase (s7p) (EC 2.7.1.11), encoded by WP_070394884.1.
- H2O + Sedoheptulose 1,7-bisphosphate => Phosphate + Sedoheptulose 7-phosphate in the cytosol. Sedoheptulose-bisphosphatase (EC 3.1.3.37), encoded by WP_070391638.1 or WP_070394883.1.
- Alpha-D-Ribose 5-phosphate <=> D-Ribulose 5-phosphate in the cytosol. Ribose-5-phosphate isomerase (EC 5.3.1.6), encoded by WP_070392498.1.

Subsystem: Pentose phosphate pathway